A KEGG organism pathway
Organism: Pantoea eucrina (Prokaryotes > Bacteria > Enterobacteria > Pantoea)
The steps and any description are KEGG's general ones. This genome's genes are matched to them by orthology.

Reactions:
* Propenoyl-CoA <=> 3-Hydroxypropionyl-CoA. 3-Hydroxypropionyl-CoA <=> Propenoyl-CoA + H2O (R03045, EC 4.2.1.17). Catalysed by 3-hydroxyacyl-CoA dehydrogenase / enoyl-CoA hydratase / 3-hydroxybutyryl-CoA epimerase: fadJ (LAC65_10795); 3-hydroxyacyl-CoA dehydrogenase / enoyl-CoA hydratase / 3-hydroxybutyryl-CoA epimerase / enoyl-CoA isomerase: fadB (LAC65_00655).
* 3-Oxopropanoate => Acetyl-CoA. 3-Oxopropanoate + CoA + NAD+ <=> Acetyl-CoA + CO2 + NADH + H+ (R00705, EC 1.2.1.18, 1.2.1.27). Catalysed by malonate-semialdehyde dehydrogenase (acetylating) / methylmalonate-semialdehyde dehydrogenase: LAC65_14980.
* 3-Oxopropanoate => Acetyl-CoA. 3-Oxopropanoate + CoA + NADP+ <=> Acetyl-CoA + CO2 + NADPH + H+ (R00706, EC 1.2.1.18). Catalysed by malonate-semialdehyde dehydrogenase (acetylating) / methylmalonate-semialdehyde dehydrogenase: LAC65_14980.
* 3-Oxopropanoate <=> beta-Alanine. L-Alanine + 3-Oxopropanoate <=> Pyruvate + beta-Alanine (R00907, EC 2.6.1.18). Catalysed by beta-alanine--pyruvate transaminase: LAC65_17295.
* beta-Alanine <=> 3-Oxopropanoate. beta-Alanine + 2-Oxoglutarate <=> 3-Oxopropanoate + L-Glutamate (R00908, EC 2.6.1.19). Catalysed by 4-aminobutyrate aminotransferase: gabT (LAC65_16950).
* beta-Alanine => Pantothenate. ATP + (R)-Pantoate + beta-Alanine <=> AMP + Diphosphate + Pantothenate (R02473, EC 6.3.2.1). Catalysed by pantoate--beta-alanine ligase: panC (LAC65_02760).
* L-Aspartate => beta-Alanine. L-Aspartate <=> beta-Alanine + CO2 (R00489, EC 4.1.1.11). Catalysed by aspartate 1-decarboxylase: panD (LAC65_02755).

The pathway described above: beta-Alanine metabolism - Pantoea eucrina
KEGG pathway per00410
Class: Metabolism > Metabolism of other amino acids
